Organism: Chlamydomonas reinhardtii
Source: MapMan bin assignment (PLAZA 5.0)

Genes assigned to this bin (1):
- CHLRE_02g077500v5 (uncharacterized protein)

MapMan bin: Vesicle trafficking > ER export trafficking > vesicle tethering > TRAPP-I tethering complex > component TRAPPC4/TRS23
Identifier: 22.1.3.1.4
Parent bin: Vesicle trafficking > ER export trafficking > vesicle tethering > TRAPP-I tethering complex
